One subsystem of Gut microbiome atlas model msp_0811, a genome-scale metabolic model of [Staphylococcus] sp. CAG:324 (metagenomic species pangenome msp_0811): 13 reactions.
The model file names no subsystems; reactions are grouped by the subsystem or pathway that their identifiers have in BiGG, VMH, KEGG or MetaCyc, so a group may be only a fragment of its pathway.

- H2O + 2-Oxoglutaramate => NH3 + 2-Oxoglutarate in the cytosol. 2-Oxoglutaramate amidohydrolase (EC 3.5.1.3), no gene assigned.
- NADPH + 2-Oxoglutarate + L-Glutamine + H+ => NADP + 2 L-Glutamate in the cytosol. L-Glutamate:NADP+ oxidoreductase (transaminating) (EC 1.4.1.13), no gene assigned.
- ATP + NH3 + L-Glutamate => ADP + Phosphate + L-Glutamine + H+ in the cytosol. L-Glutamate:ammonia ligase (ADP-forming) (EC 6.3.1.2), no gene assigned.
- H2O + L-Glutamine => NH3 + L-Glutamate in the cytosol. L-Glutamine amidohydrolase (EC 3.5.1.2, 3.5.1.38, 6.3.5.5), no gene assigned.
- 2-Oxoglutarate + L-Aspartate <=> L-Glutamate + Oxaloacetate in the cytosol. L-Aspartate:2-oxoglutarate aminotransferase (EC 2.6.1.1), no gene assigned.
- H2O + ATP + L-Aspartate + L-Glutamine => PPi + AMP + L-Glutamate + L-Asparagine in the cytosol. L-aspartate:L-glutamine amido-ligase (AMP-forming) (EC 6.3.5.4), no gene assigned.
- H2O + L-Asparagine => NH3 + L-Aspartate in the cytosol. L-Asparagine amidohydrolase (EC 3.5.1.1, 3.5.1.38), no gene assigned.
- H2O + O2 + L-Aspartate => NH3 + H2O2 + Oxaloacetate in the cytosol. L-Aspartic acid:oxygen oxidoreductase (deaminating) (EC 1.4.3.2, 1.4.3.16), no gene assigned.
- ATP + NH3 + L-Aspartate => PPi + AMP + L-Asparagine in the cytosol. L-Aspartate:ammonia ligase (AMP-forming) (EC 6.3.1.1), no gene assigned.
- L-Aspartate => NH3 + Fumarate in the cytosol. L-Aspartate ammonia-lyase (EC 3.5.1.38, 4.3.1.1), no gene assigned.
- NADPH + NH3 + 2-Oxoglutarate + H+ => H2O + NADP + L-Glutamate in the cytosol. L-Glutamate:NADP+ oxidoreductase (deaminating) (EC 1.4.1.3, 1.4.1.4), no gene assigned.
- H2O + 2-Oxosuccinamate => NH3 + Oxaloacetate in the cytosol. 2-Oxosuccinamate amidohydrolase (EC 3.5.1.3), no gene assigned.
- L-Argininosuccinate => L-Arginine + Fumarate in the cytosol. N-(L-Argininosuccinate) arginie-lyase (EC 4.3.2.1), no gene assigned.

Subsystem: Alanine, aspartate and glutamate metabolism